# Slc75a1
Organism: Rattus norvegicus (translated from human by orthology)
Evidence: text mining, prediction, high-throughput screens or automatic expansion of pathway diagrams; not curated as such by hand
Identifier: A0A8I5ZZQ6

Text-mined or predicted regulation:
1. Transcription factors without a cited paper, each regulates transcription of Slc75a1: A0A8I5ZMQ8 [ENCODE-distal, PAZAR, DoRothEA confidence D]; E2f2 [RegNetwork, TRED, DoRothEA confidence D]; Elk1, Rara [ReMap, DoRothEA confidence D]; Ep300 [ENCODE-distal]